L-histidine degradation into L-glutamate in Acrocarpospora pleiomorpha

Class: Amino-acid degradation. Proteins placed by automatic annotation (unreviewed entries).

Sub-pathway: N-formimidoyl-L-glutamate from L-histidine
Step 1 of 3: histidine ammonia-lyase (EC 4.3.1.3). Genes: hutH_1 (Aple_012410, A0A5M3XCG4)
  L-histidine = trans-urocanate + NH4(+) [RHEA:21232]
Step 2 of 3: urocanate hydratase (EC 4.2.1.49). Genes: hutU (Aple_046920, A0A5M3XM39)
  4-imidazolone-5-propanoate = trans-urocanate + H2O [RHEA:13101]
Step 3 of 3: imidazolonepropionase (EC 3.5.2.7). Genes: hutI_1 (Aple_047000, A0A5M3XKM6)
  4-imidazolone-5-propanoate + H2O = N-formimidoyl-L-glutamate [RHEA:23660]
